# Redox homeostasis > ascorbate-based redox regulation > ascorbate metabolism > L-galactose biosynthesis pathway > phosphomannomutase (PMM)

Organism: Physcomitrium patens
Source: MapMan bin assignment (PLAZA 5.0)

Genes assigned to this bin (1):
- LOC112275885 (phosphomannomutase)

Identifier: 10.5.6.1.2
Parent bin: Redox homeostasis > ascorbate-based redox regulation > ascorbate metabolism > L-galactose biosynthesis pathway
